# Fructose and mannose metabolism - Mesoplasma coleopterae
KEGG pathway mcol00051
Organism: Mesoplasma coleopterae (Prokaryotes > Bacteria > Mycoplasmatota > Mesoplasma)
The steps and any description are KEGG's general ones. This genome's genes are matched to them by orthology.
Only part of this genome's gene assignments is listed here.
Class: Metabolism > Carbohydrate metabolism

[Reactions]
D-Fructose => D-Fructose 6-phosphate. ATP + D-Fructose <=> ADP + D-Fructose 6-phosphate (R00760, EC 2.7.1.4). Catalysed by fructokinase: scrK (MCOLE_v1c05370).
D-Fructose 6-phosphate => D-Fructose 1,6-bisphosphate. ATP + D-Fructose 6-phosphate <=> ADP + D-Fructose 1,6-bisphosphate (R00756, EC 2.7.1.11). Catalysed by 6-phosphofructokinase 1: pfkA (MCOLE_v1c01910).
D-Fructose 1,6-bisphosphate <=> D-Glyceraldehyde 3-phosphate. D-Fructose 1,6-bisphosphate <=> Glycerone phosphate + D-Glyceraldehyde 3-phosphate (R01068, EC 4.1.2.13). Catalysed by fructose-bisphosphate aldolase, class II: fbaA (MCOLE_v1c06600).
D-Glyceraldehyde 3-phosphate <=> Glycerone phosphate (R01015, EC 5.3.1.1). Catalysed by triosephosphate isomerase (TIM): tpiA (MCOLE_v1c05260).
D-Fructose 1-phosphate <=> Glycerone phosphate + D-Glyceraldehyde (R02568, EC 4.1.2.13). Catalysed by fructose-bisphosphate aldolase, class II: fbaA.
D-Fructose 1-phosphate => D-Fructose 1,6-bisphosphate. ATP + D-Fructose 1-phosphate <=> ADP + D-Fructose 1,6-bisphosphate (R13203, EC 2.7.1.56). Catalysed by 1-phosphofructokinase: fruK (MCOLE_v1c01970).
D-Fructose => D-Fructose 1-phosphate. Protein N(pi)-phospho-L-histidine + D-Fructose <=> Protein histidine + D-Fructose 1-phosphate (R03232, EC 2.7.1.202). Catalysed by fructose PTS system EIIBC or EIIC component: fruA (MCOLE_v1c01980).
D-Allose 6-phosphate <=> D-Allulose 6-phosphate (R09030, EC 5.3.1.6). Catalysed by ribose 5-phosphate isomerase B: rpiB (MCOLE_v1c01190).
